Clusters of the STRING functional association network
Organism: Phaeobacter italicus

Mixed, incl. Methyltransferase, putative, and Glycosyltransferase family 28 C-terminal domain: CRL14105.1, CRL14791.1, CRL15248.1, CRL15456.1, CRL15457.1, CRL15458.1, cobC_2, kanF, pimB_1, CRL15462.1, ykuT, CRL15469.1, CRL15474.1, CRL16780.1
Glycosyltransferase family 28 C-terminal domain, and Glycosyl transferase, family 1: CRL15456.1, CRL15457.1, CRL15458.1, kanF, pimB_1, CRL15462.1
Mixed, incl. PA14 domain, and Methyltransferase, putative: CRL14105.1, ykuT, CRL15469.1, CRL15474.1, CRL16780.1
CoA-transferase family III, and Nickel cation transmembrane transporter activity: frc_7, dppC_1, gsiC_3, CRL15467.1, gsiA_5
Mixed, incl. Esterase, PHB depolymerase, and Glucan metabolic process: CRL13197.1, CRL13971.1, CRL13972.1, mdoH, mdoG, CRL13975.1, CRL13976.1, CRL13979.1, CRL14636.1, CRL16577.1
Glucan metabolic process, and TT1751-like domain superfamily: mdoH, mdoG, CRL13975.1, CRL13976.1, CRL13979.1
Mixed, incl. GMC oxidoreductase, and Histone deacetylase domain: puo, CRL13301.1, alaS_2, acuC, alkJ_1, nlpI, CRL15475.1, hdaH, betI, CRL16020.1, betB_3, betA, alkJ_3, CRL16472.1, CRL16527.1
Mixed, incl. Histone deacetylase domain, and DHHA1 domain: puo, CRL13301.1, alaS_2, acuC, alkJ_1, nlpI, CRL15475.1, hdaH, CRL16472.1, CRL16527.1
Mixed, incl. DHHA1 domain, and Sulfotransferase domain: alaS_2, nlpI, CRL15475.1, CRL16472.1, CRL16527.1
GMC oxidoreductase, and Transcriptional repressor BetI: betI, CRL16020.1, betB_3, betA, alkJ_3
Mixed, incl. Nickel cation transmembrane transporter activity, and Amide transport: oppC_1, gsiC_1, appA, gsiA_1, gsiA_2, gsiD_1, dppB_1, hbpA_1, nikA_1, CRL14342.1, ddpA_1, dppB_2, gsiD_2, oppD_1, oppF_1, gsiA_3, gsiD_3, gsiC_2, gsiB, oppA, yejB, yejE, gsiA_4, CRL15973.1, CRL15974.1, gsiA_6, oppC_2, gsiC_4, hbpA_2, pepQ, ddpA_2, dppB_3, ddpC, oppD_2, oppF_2, CRL16210.1, yjiE, oppF_3, oppD_3, dppC_2, dppB_4, dppA
Mixed, incl. Nickel cation transmembrane transporter activity, and Amide transport: oppC_1, gsiC_1, appA, gsiA_1, gsiA_2, gsiD_1, dppB_1, hbpA_1, nikA_1, CRL14342.1, ddpA_1, dppB_2, gsiD_2, oppD_1, oppF_1, gsiA_3, gsiD_3, gsiC_2, gsiB, oppA, yejB, yejE, gsiA_4, pepQ, ddpA_2, dppB_3, ddpC, oppD_2, oppF_2, CRL16210.1, yjiE, oppF_3, oppD_3, dppC_2, dppB_4, dppA
Nickel cation transmembrane transporter activity, and Oligopeptide/dipeptide ABC transporter, C-terminal: oppC_1, gsiC_1, appA, gsiA_1, gsiA_2, gsiD_1, dppB_1, hbpA_1, nikA_1, gsiA_3, gsiD_3, gsiC_2, gsiB, oppA, yejB, yejE, gsiA_4, yjiE, oppF_3, oppD_3, dppC_2, dppB_4, dppA
Nickel cation transmembrane transporter activity, and Oligopeptide/dipeptide ABC transporter, C-terminal: oppC_1, gsiC_1, appA, gsiA_1, gsiA_3, gsiD_3, gsiC_2, gsiB, yjiE, oppF_3, oppD_3, dppC_2, dppB_4, dppA
Nickel cation transmembrane transporter activity, and Oligopeptide/dipeptide ABC transporter, C-terminal: oppC_1, gsiC_1, appA, gsiA_1, gsiA_3, gsiD_3, gsiC_2, gsiB
Primosome, and DHH family: recJ, dnaG, dnaB, ssb, priA, ftsK
Oligopeptide/dipeptide ABC transporter, C-terminal, and Nickel cation transmembrane transporter activity: oppF_3, oppD_3, dppC_2, dppB_4, dppA
Amide transmembrane transporter activity, and N-terminal TM domain of oligopeptide transport permease C: nikA_1, oppA, yejB, yejE, gsiA_4
Mixed, incl. Nickel cation transmembrane transporter activity, and Nickel cation transport: CRL14342.1, ddpA_1, dppB_2, gsiD_2, oppD_1, oppF_1, pepQ, ddpA_2, dppB_3, ddpC, oppD_2, oppF_2, CRL16210.1
Nickel cation transport, and Nickel cation transmembrane transporter activity: ddpA_2, dppB_3, ddpC, oppD_2, oppF_2
Nickel cation transport, and Nickel cation transmembrane transporter activity: ddpA_1, dppB_2, gsiD_2, oppD_1, oppF_1
Metalloenzyme superfamily, and Nickel cation transmembrane transporter activity: CRL15974.1, gsiA_6, oppC_2, gsiC_4, hbpA_2
Mixed, incl. ABC transporter transmembrane region, and ABC-2 transporter: fas6, CRL13391.1, CRL13392.1, CRL14535.1, msbA_1, CRL14765.1, drrA_1, CRL14771.1, CRL14856.1, soj_4, CRL15065.1, ppsC_2, drrA_2, yadH_1, sppA, yrbG, fabG_8, CRL15970.1, minD_2, yadH_2
Mixed, incl. ABC-2 transporter, and CAAX-box protein maturation: CRL14765.1, drrA_1, CRL14771.1, CRL14856.1, soj_4, CRL15065.1, ppsC_2, drrA_2, yadH_1, sppA, yrbG, fabG_8, yadH_2
ABC-2 transporter, and CAAX-box protein maturation: drrA_1, CRL14771.1, drrA_2, yadH_1, yadH_2
Mixed, incl. Organelle inner membrane, and CAAX-box protein maturation: CRL14765.1, CRL14856.1, soj_4, CRL15065.1, ppsC_2
Mixed, incl. LOG family, and Mrp, conserved site: fas6, CRL13391.1, CRL13392.1, CRL15970.1, minD_2
Mixed, incl. Thylakoid, and Response to host: rlmJ, CRL14655.1, CRL14656.1, CRL15687.1, CRL16234.1, CRL16235.1, CRL16236.1, CRL16237.1, CRL16238.1, CRL16363.1
Mixed, incl. Thylakoid, and DNA replication, synthesis of RNA primer: CRL15687.1, CRL16235.1, CRL16236.1, CRL16237.1, CRL16238.1
Mixed, incl. Organic phosphonate transport, and Organic phosphonate metabolic process: CRL13676.1, CRL13677.1, exsA, lsrA, CRL14045.1, bg1, CRL14050.1, CRL14051.1, bcsA_1, CRL14053.1, rfbF_1, CRL14055.1, yiaD_1, CRL14685.1, CRL14686.1, CRL14687.1, mntR_2, CRL14689.1, phnD_1, phnC_1, phnE_1, CRL14991.1, phnC_2, phnD_2, phnE_2, phnE_3, cat, phnF, phnG, phnH, phnI, phnJ, phnK, phnL, phnN, CRL15454.1, phnM_1, phnD_3, phnM_2
Mixed, incl. Organic phosphonate transport, and Protein of unknown function DUF3131: CRL13676.1, CRL13677.1, exsA, lsrA, CRL14045.1, bg1, CRL14050.1, CRL14051.1, bcsA_1, CRL14053.1, rfbF_1, CRL14055.1, yiaD_1, CRL14685.1, CRL14686.1, CRL14687.1, mntR_2, CRL14689.1, phnD_1, phnC_1, phnE_1, CRL14991.1
Mixed, incl. Organic phosphonate transport, and Protein of unknown function DUF3131: lsrA, CRL14045.1, bg1, CRL14050.1, CRL14051.1, bcsA_1, CRL14053.1, rfbF_1, CRL14055.1, yiaD_1, mntR_2, CRL14689.1, phnD_1, phnC_1, phnE_1
Mixed, incl. Protein of unknown function DUF3131, and Glycoside hydrolase family 16: lsrA, CRL14045.1, bg1, CRL14050.1, CRL14051.1, bcsA_1, CRL14053.1, rfbF_1, CRL14055.1, yiaD_1
Mixed, incl. Enterobacterial common antigen metabolic process, and Cellulose metabolic process: CRL14051.1, bcsA_1, rfbF_1, CRL14055.1, yiaD_1
DNA polymerase complex, and PHP domain: holB, dnaX, dnaQ, CRL16180.1, CRL16272.1, dnaE1
Organic phosphonate transport, and DTXR-type HTH domain: mntR_2, CRL14689.1, phnD_1, phnC_1, phnE_1
Organic phosphonate metabolic process, and Organic phosphonate transport: phnC_2, phnD_2, phnE_2, phnE_3, phnF, phnG, phnH, phnI, phnJ, phnK, phnL, phnN, CRL15454.1, phnM_1, phnD_3, phnM_2
Organic phosphonate metabolic process: phnF, phnG, phnH, phnI, phnJ, phnK, phnL, phnN, phnM_1, phnM_2
Organic phosphonate metabolic process: phnG, phnH, phnI, phnJ, phnK
ABC-type phosphonate transporter activity, and ABC transporter, phosphonate, periplasmic substrate-binding protein: phnC_2, phnD_2, phnE_2, phnE_3, phnD_3
